Acarbose and validamycin biosynthesis - Saccharothrix sp. 6-C
KEGG pathway sacx00525
Organism: Saccharothrix sp. 6-C (Prokaryotes > Bacteria > Actinomycetota > Saccharothrix)
Genes are placed on KEGG's reference pathway by orthology. The organism may not use every step.
Only part of this genome's gene assignments is listed here.
Class: Metabolism > Biosynthesis of other secondary metabolites

## Reactions
- D-Glucose 1-phosphate => dTDP-glucose. dTTP + D-Glucose 1-phosphate <=> Diphosphate + dTDP-glucose (R02328, EC 2.7.7.24). Catalysed by glucose-1-phosphate thymidylyltransferase: rfbA (IOD16_34050).
- dTDP-glucose => dTDP-4-oxo-6-deoxy-D-glucose. dTDP-glucose <=> dTDP-4-oxo-6-deoxy-D-glucose + H2O (R06513, EC 4.2.1.46). Catalysed by dTDP-glucose 4,6-dehydratase: rfbB (IOD16_32260).
